AGORA2 Bacteroides caccae ERR1022460: Chondroitin sulfate degradation
Organism: Bacteroides caccae ERR1022460
7 reactions.

reaction | equation | compartment | EC | gene rule | PMID
CSABCASE_A_epp: Chondroitin sulfate lyase ABC, CS_A, periplasmatic | chondroitin sulfate A (GalNAc4S-GlcA) proteoglycan + 2 H2O => 2 Dimer GalNAc4S-GlcA + Not degradable product CSABCPASE_A/B, Gal4S-Gal-Xyl-L-Ser-protein | periplasm | - | - | -
CS4TASEpp: chondro-4-sulfatase, periplasmatic | Dimer GalNAc4S-GlcA + H2O => Dimer GalNAc-GlcA + H+ + sulfate | periplasm | - | - | -
GLCAASEepp: beta-glucuronidase/ chondroitinase, periplasmatic | Dimer GalNAc-GlcA + H2O => N-acetyl-D-galactosamine + D-glucuronate | periplasm | - | - | -
CSABCASE_B_epp: Chondroitin sulfate lyase ABC, CS_B, periplasmatic | chondroitin sulfate B / dermatan sulfate (IdoA2S-GalNAc4S) proteoglycan + 2 H2O => Dimer GalNAc4S-GlcA + Not degradable product CSABCPASE_A/B, Gal4S-Gal-Xyl-L-Ser-protein + Dimer GalNAc4S-IdoA2S | periplasm | - | - | -
CS4TASE2pp: chondro-4-sulfatase, periplasmatic | Dimer GalNAc4S-IdoA2S + H2O => Dimer GalNAc-IdoA2S + H+ + sulfate | periplasm | - | - | -
CSABCASE_C_epp: Chondroitin sulfate lyase ABC, CS_C, periplasmatic | chondroitin sulfate C (GalNAc6S-GlcA) proteoglycan + 2 H2O => 2 Dimer GalNAc6S-GlcA + Not degradable product CSABCPASE_C, Gal6S-Gal-Xyl-L-Ser-protein | periplasm | - | - | -
CS6TASEpp: chondro-6-sulfatase, periplasmatic | Dimer GalNAc6S-GlcA + H2O => Dimer GalNAc-GlcA + H+ + sulfate | periplasm | - | - | -